Glycerol fermentation in Xylaria multiplex

Class: Polyol metabolism. Proteins placed by automatic annotation (unreviewed entries).

Sub-pathway: glycerone phosphate from glycerol (oxidative route)
Step 2 of 2: glycerone kinase (EC 2.7.1.29); triokinase (EC 2.7.1.28). Genes: GQX73_g346 (A0A7C8IVC4), GQX73_g1742 (A0A7C8IVE0), GQX73_g7495 (A0A7C8MUT8)
  dihydroxyacetone + ATP = dihydroxyacetone phosphate + ADP + H(+) [RHEA:15773]
  D-glyceraldehyde + ATP = D-glyceraldehyde 3-phosphate + ADP + H(+) [RHEA:13941]
